L-alanine degradation via dehydrogenase pathway in Conyzicola lurida

Class: Amino-acid degradation. Proteins placed by automatic annotation (unreviewed entries).

Sub-pathway: NH(3) and pyruvate from L-alanine
Step 1 of 1: alanine dehydrogenase (EC 1.4.1.1). Genes: HD599_003063 (A0A841AL95)
  L-alanine + NAD(+) + H2O = pyruvate + NH4(+) + NADH + H(+) [RHEA:18405]
